MapMan bin: Lipid metabolism > lipid degradation > phospholipase activities > phospholipase A2 activities
Species: Miscanthus sinensis
Database: MapMan bin assignment (PLAZA 5.0)
Identifier: 5.7.2.2
Parent bin: Lipid metabolism > lipid degradation > phospholipase activities
Child terms with annotated genes: Lipid metabolism > lipid degradation > phospholipase activities > phospholipase A2 activities > phospholipase A2 (sPLA2) (6); Lipid metabolism > lipid degradation > phospholipase activities > phospholipase A2 activities > phospholipase A2 (pPLA2-I) (2); Lipid metabolism > lipid degradation > phospholipase activities > phospholipase A2 activities > phospholipase A2 (pPLA2-II) (27); Lipid metabolism > lipid degradation > phospholipase activities > phospholipase A2 activities > phospholipase A2 (pPLA2-III) (13)

Lipid metabolism > lipid degradation > phospholipase activities > phospholipase A2 activities > phospholipase A2 (sPLA2) (6):
- Misin02G098400
- Misin10G128100
- MisinT017900
- Misin01G410300
- Misin01G111500
- Misin02G399100

Lipid metabolism > lipid degradation > phospholipase activities > phospholipase A2 activities > phospholipase A2 (pPLA2-I) (2):
- Misin03G280700
- Misin04G303500

Lipid metabolism > lipid degradation > phospholipase activities > phospholipase A2 activities > phospholipase A2 (pPLA2-II) (27):
Misin02G323900, Misin02G401200, Misin03G160000, Misin03G199500, Misin03G335400, Misin04G210700, Misin04G356400, Misin07G281900, Misin07G282200, Misin07G282300, Misin09G151200, Misin09G189100, Misin10G142100, Misin13G137700, Misin13G138000, Misin13G138100, Misin13G138200, Misin14G118300, Misin15G139100, Misin18G250900, MisinT063600, MisinT063700, MisinT064000, MisinT092600, MisinT176800,
MisinT302200, MisinT577600

Lipid metabolism > lipid degradation > phospholipase activities > phospholipase A2 activities > phospholipase A2 (pPLA2-III) (13):
Misin03G015800 MisinT050400 Misin01G140200 Misin18G227700 Misin15G174800 Misin02G044100 Misin01G140400 Misin01G413300 Misin01G059700 Misin04G039000 Misin02G134700 Misin02G134800 Misin14G161000
